Organism: Oryza sativa ssp. indica
Source: MapMan bin assignment (PLAZA 5.0)

Genes assigned to this bin (1):
- OsR498G0101790100.01

MapMan bin: Protein biosynthesis > organelle machinery > translation initiation > methionyl-tRNA formyltransferase
Identifier: 17.7.3.1
Parent bin: Protein biosynthesis > organelle machinery > translation initiation
